Organism: Anaerocolumna xylanovorans DSM 12503. Proteins placed by automatic annotation (unreviewed entries).

Member: fructose-bisphosphatase (EC 3.1.3.11). Genes: fbp (SAMN02745217_00376, A0A1M7XY77)
  beta-D-fructose 1,6-bisphosphate + H2O = beta-D-fructose 6-phosphate + phosphate [RHEA:11064]
Member: glucose-6-phosphate isomerase (EC 5.3.1.9). Genes: pgi (SAMN02745217_04315, A0A1M7YMN5)
  alpha-D-glucose 6-phosphate = beta-D-fructose 6-phosphate [RHEA:11816]
Member: triose-phosphate isomerase (EC 5.3.1.1). Genes: tpiA (SAMN02745217_03171, A0A1M7YFI0)
  D-glyceraldehyde 3-phosphate = dihydroxyacetone phosphate [RHEA:18585]
Member: L-serine ammonia-lyase (EC 4.3.1.17). Genes: SAMN02745217_00782 (A0A1M7Y049)
  L-serine = pyruvate + NH4(+) [RHEA:19169]

Pathway: gluconeogenesis (carbohydrate biosynthesis) in Anaerocolumna xylanovorans DSM 12503.
